alpha-Linolenic acid metabolism - Parazoarcus communis
KEGG pathway acom00592
Organism: Parazoarcus communis (Prokaryotes > Bacteria > Betaproteobacteria > Parazoarcus)
The steps and any description are KEGG's general ones. This genome's genes are matched to them by orthology.
Class: Metabolism > Lipid metabolism

[Reactions]
3-Oxo-OPC8-CoA => OPC6-CoA. OPC6-CoA + Acetyl-CoA <=> CoA + 3-Oxo-OPC8-CoA (R07891, EC 2.3.1.16). Catalysed by acetyl-CoA acyltransferase: CEW83_02640, CEW83_12620.
3-Oxo-OPC6-CoA => OPC4-CoA. OPC4-CoA + Acetyl-CoA <=> CoA + 3-Oxo-OPC6-CoA (R07895, EC 2.3.1.16). Catalysed by acetyl-CoA acyltransferase: CEW83_02640, CEW83_12620.
3-Oxo-OPC4-CoA => (+)-7-Isojasmonic acid CoA. (+)-7-Isojasmonic acid CoA + Acetyl-CoA <=> CoA + 3-Oxo-OPC4-CoA (R07899, EC 2.3.1.16). Catalysed by acetyl-CoA acyltransferase: CEW83_02640, CEW83_12620.
Phosphatidylcholine => (9Z,12Z,15Z)-Octadecatrienoic acid. Phosphatidylcholine + H2O <=> 1-Acyl-sn-glycero-3-phosphocholine + (9Z,12Z,15Z)-Octadecatrienoic acid (R07859, EC 3.1.1.4). Catalysed by phospholipase A1/A2: CEW83_20325.
Phosphatidylcholine => (9Z,12Z,15Z)-Octadecatrienoic acid. Phosphatidylcholine + H2O <=> 2-Acyl-sn-glycero-3-phosphocholine + (9Z,12Z,15Z)-Octadecatrienoic acid (R07860, EC 3.1.1.32). Catalysed by phospholipase A1/A2: CEW83_20325.

[Compounds on the reference map, across all species]
Phosphatidylcholine; Dimethylallyl diphosphate; (9S,13S,15Z)-12-Oxophyto-10,15-dienoate; (9Z,15Z)-(13S)-12,13-Epoxyoctadeca-9,11,15-trienoic acid; (9S,13S,15Z)-12-Oxo-10,11-dihydrophyto-15-enoate; 13(S)-HPOT; (9Z,12Z,15Z)-Octadecatrienoic acid; Pyrethrin I; Jasmone; (-)-Jasmonic acid; 3-Hexenol; Chrysanthemic acid; Cinerin I; Cinerin II; Pyrethrin II; Methyl jasmonate; Stearidonic acid; Traumatic acid; Traumatin; 3-Hexenal; 12-Oxo-9(Z)-dodecenoic acid; 13(S)-HOT; (+)-7-Isojasmonic acid; (+)-7-Isomethyljasmonate; Etherolenic acid; Colnelenic acid; 9(S)-HPOT; 9-Oxononanoic acid; 3,6-Nonadienal; 9,10-EOT; 10-OPDA; 9(S)-HOT; OPC8-CoA; trans-2-Enoyl-OPC8-CoA; 3-Oxo-OPC8-CoA; OPC6-CoA; trans-2-Enoyl-OPC6-CoA; 3-Oxo-OPC6-CoA; OPC4-CoA; trans-2-Enoyl-OPC4-CoA; 3-Oxo-OPC4-CoA; (+)-7-Isojasmonic acid CoA; 2(R)-HPOT; 2(R)-HOT; Heptadecatrienal; Norlinolenic acid; Volicitin; 17-Hydroxylinolenic acid; Jasmolin I; Jasmolin II; Chrysanthemol; Chrysanthemyl diphosphate; (3Z)-Hex-3-en-1-yl acetate; 9-Hydroxy-12-oxo-10(E),15(Z)-octadecadienoic acid; 9-Hydroxy-12-oxo-15(Z)-octadecenoic acid; iso-12-OPDA; 3,7-Didehydrojasmonate; (Z,S)-Jasmolone; Pyrethrolone; (Z,S)-Cinerolone; Chrysanthemal; Chrysanthemoyl-CoA; 10-Carboxychrysanthemol; 10-Carboxychrysanthemal; 10-Carboxychrysanthemic acid; Pyrethric acid; Pyrethroyl-CoA

[Related pathways]
Terpenoid backbone biosynthesis
